Teichoic acid biosynthesis - Thioclava electrotropha
KEGG pathway tec00552
Organism: Thioclava electrotropha (Prokaryotes > Bacteria > Alphaproteobacteria > Thioclava)
Projected from a reference pathway through KEGG orthologs, so not all of it need apply to this organism.
Class: Metabolism > Glycan biosynthesis and metabolism

Reactions
* di-trans,poly-cis-Undecaprenyl diphosphate => di-trans,poly-cis-Undecaprenyl phosphate. di-trans,poly-cis-Undecaprenyl diphosphate + H2O <=> di-trans,poly-cis-Undecaprenyl phosphate + Orthophosphate (R05627, EC 3.6.1.27). Catalysed by undecaprenyl-diphosphatase: AKL02_000090.
